Polypeptide chain elongation in Mycoplasmopsis canis UFG4

Class: Protein biosynthesis. Proteins placed by automatic annotation (unreviewed entries).

Other members. Genes: efp (MCANUFG4_00828, I1A6L3)
